RNA biosynthesis > transcriptional regulation > transcription factor (bHLH)
Brassica oleracea, MapMan bin assignment (PLAZA 5.0)

Identifier: 15.5.30
Parent bin: RNA biosynthesis > transcriptional regulation

Genes assigned to this bin (318):
BolC1t00283H, BolC4t22060H, BolC4t25230H, BolC1t01154H, BolC5t31765H, BolC4t22983H, BolC4t28732H, BolC4t26277H, BolC6t38440H, BolC1t03829H, BolC1t02591H, BolC5t29484H, BolC9t57054H, BolC2t08539H, BolC1t00415H, BolC5t28855H, BolC9t55763H, BolC4t28389H, BolC3t19593H, BolC6t37636H, BolC5t29478H, BolC9t54763H, BolC8t51509H, BolC5t32943H, BolC3t19695H,
BolC2t09172H, BolC2t12399H, BolC2t08020H, BolC1t05671H, BolC5t31364H, BolC1t05666H, BolC1t05601H, BolC9t55351H, BolC6t39683H, BolC5t29634H, BolC9t55165H, BolC3t13954H, BolC9t54938H, BolC1t02016H, BolC4t23463H, BolC5t34804H, BolC7t40537H, BolC4t24930H, BolC4t28383H, BolC7t43554H, BolC9t53780H, BolC3t15066H, BolC7t46441H, BolC4t25248H, BolC3t18454H,
BolC6t35563H, BolC6t36253H, BolC9t57818H, BolC2t11561H, BolC2t07998H, BolC1t00783H, BolC1t04432H, BolC7t44293H, BolC7t42051H, BolC8t51789H, BolC3t18367H, BolC2t07576H, BolC4t25250H, BolC7t40855H, BolC9t53045H, BolC1t01134H, BolC3t14654H, BolC5t34772H, BolC3t20855H, BolC7t45309H, BolC5t33081H, BolC8t48981H, BolC3t12742H, BolC2t12527H, BolC8t52415H,
BolC3t15217H, BolC5t29185H, BolC6t39833H, BolC7t41848H, BolC8t50843H, BolC9t59451H, BolC5t29191H, BolC8t49863H, BolC3t15440H, BolC1t00847H, BolC5t32872H, BolC7t42986H, BolC2t12468H, BolC6t37083H, BolC9t54340H, BolC9t52977H, BolC6t37562H, BolC9t57835H, BolC9t55498H, BolC8t51267H, BolC8t52413H, BolC9t57704H, BolC6t35747H, BolC6t37970H, BolC4t21979H,
BolC5t32029H, BolC2t12489H, BolC2t08153H, BolC6t36910H, BolC8t51608H, BolC4t26783H, BolC3t17601H, BolC7t41852H, BolC1t01478H, BolC6t38879H, BolC8t49200H, BolC4t21796H, BolC8t48177H, BolC3t18977H, BolC4t27561H, BolC4t23452H, BolC3t16480H, BolC6t37598H, BolC5t29788H, BolC5t32569H, BolC7t46206H, BolC3t15226H, BolC2t11402H, BolC2t09004H, BolC2t11727H,
BolC8t52272H, BolC5t31136H, BolC2t09176H, BolC9t56525H, BolC4t21888H, BolC4t25107H, BolC9t57172H, BolC2t11168H, BolC9t53334H, BolC5t32166H, BolC2t08639H, BolC7t45296H, BolC3t16201H, BolC6t37561H, BolC1t01430H, BolC7t42641H, BolC8t48971H, BolC3t15510H, BolC3t19491H, BolC1t00188H, BolC8t51021H, BolC4t23837H, BolC8t48607H, BolC8t52411H, BolC7t43989H,
BolC7t42990H, BolC8t49016H, BolC2t07488H, BolC1t00997H, BolC3t21196H, BolC4t25247H, BolC5t29811H, BolC9t56485H, BolC8t50841H, BolC5t29576H, BolC3t16460H, BolC7t43546H, BolC9t56092H, BolC4t24939H, BolC9t59036H, BolC1t03911H, BolC9t53141H, BolC5t32472H, BolC5t30366H, BolC8t51611H, BolC9t52944H, BolC7t41928H, BolC9t55762H, BolC3t19705H, BolC4t22051H,
BolC7t43553H, BolC4t27254H, BolC9t54557H, BolC8t50842H, BolC7t45916H, BolC8t51282H, BolC4t28506H, BolC9t59540H, BolC3t16199H, BolC1t00471H, BolC3t15597H, BolC8t50156H, BolC1t04320H, BolC2t06366H, BolC8t49903H, BolC7t43151H, BolC3t21183H, BolC6t39342H, BolC1t01027H, BolC1t04033H, BolC4t26782H, BolC4t28292H, BolC6t39321H, BolC5t34651H, BolC3t18169H,
BolC7t46599H, BolC6t39899H, BolC3t17414H, BolC3t16065H, BolC2t07780H, BolC9t60031H, BolC5t28893H, BolC4t26114H, BolC3t16190H, BolC3t20140H, BolC2t08807H, BolC2t12157H, BolC5t29477H, BolC1t04685H, BolC5t29220H, BolC4t21766H, BolC5t33280H, BolC4t27875H, BolC1t00131H, BolC2t09937H, BolC3t14194H, BolC4t22017H, BolC5t30854H, BolC9t59629H, BolC4t21978H,
BolC7t44096H, BolC2t08333H, BolC8t48811H, BolC8t47845H, BolC7t41925H, BolC2t08933H, BolC2t07605H, BolC9t57383H, BolC7t42489H, BolC4t28495H, BolC2t06021H, BolC4t27562H, BolC8t51013H, BolC4t28707H, BolC7t45018H, BolC5t29507H, BolC4t26934H, BolC4t23352H, BolC9t56998H, BolC7t41091H, BolC9t54283H, BolC7t41778H, BolC3t20616H, BolC3t15210H, BolC4t23450H,
BolC8t47950H, BolC9t55738H, BolC8t52851H, BolC9t54140H, BolC3t13296H, BolC3t18036H, BolC8t51606H, BolC1t05638H, BolC3t14324H, BolC3t15124H, BolC6t38834H, BolC5t33675H, BolC5t29607H, BolC7t43538H, BolC2t11316H, BolC3t18274H, BolC2t11211H, BolC7t46575H, BolC1t02614H, BolC7t45917H, BolC8t50938H, BolC8t49796H, BolC8t48345H, BolC1t00878H, BolC3t20207H,
BolC3t14106H, BolC5t29641H, BolC1t04394H, BolC1t03950H, BolC5t33202H, BolC9t57748H, BolC9t54492H, BolC3t14472H, BolC3t20269H, BolC9t55747H, BolC1t02744H, BolC5t29635H, BolC4t28458H, BolC6t39070H, BolC7t44445H, BolC8t47012H, BolC6t38603H, BolC5t34725H, BolC1t02935H, BolC4t21695H, BolC5t28945H, BolC9t54017H, BolC1t03209H, BolC2t06688H, BolC3t13906H,
BolC3t17450H, BolC1t01477H, BolC9t59551H, BolC8t52448H, BolC6t39350H, BolC8t52480H, BolC9t55163H, BolC3t17890H, BolC7t41850H, BolC2t08626H, BolC4t25709H, BolC9t56526H, BolC4t25017H, BolC3t20644H, BolC3t19884H, BolC4t28518H, BolC1t00906H, BolC3t20924H
